A KEGG organism pathway
Organism: Bacteroides xylanisolvens (Prokaryotes > Bacteria > Bacteroidota > Bacteroides)
Projected from a reference pathway through KEGG orthologs, so not all of it need apply to this organism.

Genes
  BXY_03120: Serine acetyltransferase [K00640; EC 2.3.1.30]
  BXY_23850: serine O-acetyltransferase [K00640; EC 2.3.1.30]
  BXY_16170: putative colanic acid biosynthesis acetyltransferase WcaF [K03818; EC 2.3.1.-]
  BXY_18080: alginate O-acetyltransferase complex protein AlgI [K19294]

The pathway described above: Exopolysaccharide biosynthesis - Bacteroides xylanisolvens
KEGG pathway bxy00543
Class: Metabolism > Glycan biosynthesis and metabolism
